# Adipocytokine signaling pathway - Gymnogyps californianus (California condor)
KEGG pathway gcl04920
Organism: Gymnogyps californianus (California condor) (Eukaryotes > Animals > Birds > Accipitriformes)
The steps and any description are KEGG's general ones. This genome's genes are matched to them by orthology.
Class: Organismal Systems > Endocrine system

Increased adipocyte volume and number are positively correlated with leptin production, and negatively correlated with production of adiponectin. Leptin is an important regulator of energy intake and metabolic rate primarily by acting at hypothalamic nuclei. Leptin exerts its anorectic effects by modulating the levels of neuropeptides such as NPY, AGRP, and alpha-MSH. This leptin action is through the JAK kinase, STAT3 phosphorylation, and nuclear transcriptional effect. Adiponectin lowers plasma glucose and FFAs. These effects are partly accounted for by adiponectin-induced AMPK activation, which in turn stimulates skeletal muscle fatty acid oxidation and glucose uptake. Furthermore, activation of AMPK by adiponectin suppresses endogenous glucose production, concomitantly with inhibition of PEPCK and G6Pase expression. The proinflammatory cytokine TNFalpha has been implicated as a link between obesity and insulin resistance. TNFalpha interferes with early steps of insulin signaling. Several data have shown that TNFalpha inhibits IRS1 tyrosine phosphorylation by promoting its serine phosphorylation. Among the serine/threonine kinases activated by TNFalpha, JNK, mTOR and IKK have been shown to be involved in this phosphorylation.

Interactions and regulation (reference wiring, genes placed by orthology)
* Key: -> activation, -| inhibition, => induced expression, =| repressed expression, --- binding, -+- dissociation, ..> indirect effect, -/- lost interaction, ... state change.
* TNFRSF1A -> TRADD
* TRADD -> TRAF2
* TRAF2 -> MTOR; MAPK10/MAPK8/MAPK9; CHUK/IKBKB (indirect effect)
* MTOR -| IRS1/IRS4/IRS2
* CHUK/IKBKB phosphorylates NFKBIB/NFKBIA/NFKBIE
* CHUK/IKBKB -| IRS1/IRS4/IRS2 (phosphorylation)
* MAPK10/MAPK8/MAPK9 -| IRS1/IRS4/IRS2 (phosphorylation)
* TNFRSF1B -> TRAF2
* NFKB1 -+- NFKBIB/NFKBIA/NFKBIE
* PRKCQ -> CHUK/IKBKB; MAPK10/MAPK8/MAPK9
* PRKCQ is linked to Diacylglycerol (relation type not given)
* AKT3/AKT1 is linked to N-Acylsphingosine (relation type not given)
* CD36 is linked to Fatty acid (relation type not given)
* LEPR -> JAK2
* LEPR -> PPARA; STK11 (indirect effect)
* JAK2 -> PTPN11/127024767 [PTPN11] (phosphorylation)
* PPARA => CPT1A
* PPARA is linked to Long-chain fatty acid (relation type not given)
* CPT1A is linked to ACSL1 group (ACSL1, ACSL5, ACSL4, ACSL3, ACSL6, ACSBG1, ACSBG2) via Acyl-CoA
* ACSL1 group is linked to Fatty acid (relation type not given)
* STK11 -> PRKAA2 group (PRKAA2, PRKAA1, PRKAB2, PRKAB1, PRKAG3, PRKAG2) (phosphorylation)
* PRKAA2 group -> SLC2A1 (indirect effect)
* PRKAA2 group -| PCK1; G6PC2/G6PC3/G6PC1 (indirect effect)
* PRKAA2 group -| ACACB (phosphorylation)
* ACACB is linked to CPT1A via Malonyl-CoA
* ADIPOQ -> ADIPOR2/ADIPOR1
* ADIPOR2/ADIPOR1 -> PPARA (indirect effect)
* ADIPOR2/ADIPOR1 --- APPL1
* Calcium cation -> CAMKK2
* CAMKK2 -> PRKAA2 group (phosphorylation)
* RXRA/RXRG is linked to 9-cis-Retinoic acid (relation type not given)

Genes
* TNFRSF1A (127019183): tumor necrosis factor receptor superfamily member 1A isoform X1 [K03158]
* TRADD (127021183): tumor necrosis factor receptor type 1-associated DEATH domain protein [K03171]
* TNFRSF1B (127024857): tumor necrosis factor receptor superfamily member 1B [K05141]
* TRAF2 (127023695): TNF receptor-associated factor 2 [K03173; EC 2.3.2.27]
* MTOR (127024647): serine/threonine-protein kinase mTOR isoform X1 [K07203; EC 2.7.11.1]
* MAPK10 (127015438): mitogen-activated protein kinase 10 isoform X1 [K04440; EC 2.7.11.24]
* MAPK8 (127017578): mitogen-activated protein kinase 8 isoform X1 [K04440; EC 2.7.11.24]
* MAPK9 (127022185): mitogen-activated protein kinase 9 isoform X1 [K04440; EC 2.7.11.24]
* CHUK (127017902): inhibitor of nuclear factor kappa-B kinase subunit alpha [K04467; EC 2.7.11.10]
* IKBKB (127025388): inhibitor of nuclear factor kappa-B kinase subunit beta isoform X1 [K07209; EC 2.7.11.10]
* NFKBIA (127017313): NF-kappa-B inhibitor alpha [K04734]
* NFKBIB (127028226): LOW QUALITY PROTEIN: NF-kappa-B inhibitor beta [K02581]
* NFKBIE (127014399): NF-kappa-B inhibitor epsilon [K05872]
* NFKB1 (127015466): LOW QUALITY PROTEIN: nuclear factor NF-kappa-B p105 subunit [K02580]
* IRS1 (127020000): insulin receptor substrate 1 [K16172]
* IRS4 (127019516): LOW QUALITY PROTEIN: insulin receptor substrate 4 [K07187]
* IRS2 (127022371): LOW QUALITY PROTEIN: insulin receptor substrate 2 [K07187]
* AKT3 (127014696): RAC-gamma serine/threonine-protein kinase [K04456; EC 2.7.11.1]
* AKT1 (127016681): RAC-alpha serine/threonine-protein kinase isoform X1 [K04456; EC 2.7.11.1]
* CD36 (127029558): platelet glycoprotein 4 [K06259]
* ACSL1 (127015570): long-chain-fatty-acid--CoA ligase 1 isoform X1 [K01897; EC 6.2.1.3]
* ACSL5 (127017569): long-chain-fatty-acid--CoA ligase 5 isoform X1 [K01897; EC 6.2.1.3]
* ACSL4 (127019553): long-chain-fatty-acid--CoA ligase 4 isoform X1 [K01897; EC 6.2.1.3]
* ACSL3 (127020010): fatty acid CoA ligase Acsl3 [K01897; EC 6.2.1.3]
* ACSL6 (127021788): long-chain-fatty-acid--CoA ligase 6 isoform X1 [K01897; EC 6.2.1.3]
* ACSBG1 (127020429): long-chain-fatty-acid--CoA ligase ACSBG1 isoform X1 [K15013; EC 6.2.1.3]
* ACSBG2 (127025473): long-chain-fatty-acid--CoA ligase ACSBG2 [K15013; EC 6.2.1.3]
* PRKCQ (127013745): protein kinase C theta type [K18052; EC 2.7.11.13]
* LEPR (127018947): leptin receptor [K05062]
* JAK2 (127027486): tyrosine-protein kinase JAK2 isoform X1 [K04447; EC 2.7.10.2]
* POMC (127014431): pro-opiomelanocortin [K05228]
* AGRP (127021244): agouti-related protein [K05231]
* NPY (127013557): pro-neuropeptide Y [K05232]
* PPARGC1A (127015775): peroxisome proliferator-activated receptor gamma coactivator 1-alpha [K07202]
* PCK1 (127023367): phosphoenolpyruvate carboxykinase, cytosolic [GTP] [K01596; EC 4.1.1.32]
* G6PC2 (127018312): glucose-6-phosphatase 2 isoform X1 [K01084; EC 3.1.3.9]
* G6PC3 (127026524): glucose-6-phosphatase 3 [K01084; EC 3.1.3.9]
* G6PC1 (127026538): glucose-6-phosphatase catalytic subunit 1 [K01084; EC 3.1.3.9]
* PTPN11 (127022721): tyrosine-protein phosphatase non-receptor type 11 [K07293; EC 3.1.3.48]
* 127024767: tyrosine-protein phosphatase non-receptor type 11-like isoform X1 [K07293; EC 3.1.3.48]
* PPARA (127020934): peroxisome proliferator-activated receptor alpha [K07294]
* RXRA (127023616): retinoic acid receptor RXR-alpha [K08524]
* RXRG (127018917): retinoic acid receptor RXR-gamma isoform X1 [K08526]
* ADIPOQ (127020072): adiponectin [K07296]
* ADIPOR2 (127018579): adiponectin receptor protein 2 isoform X1 [K07297]
* ADIPOR1 (127026355): adiponectin receptor protein 1 [K07297]
* APPL1 (127021439): DCC-interacting protein 13-alpha [K08733]
* STK11 (127025687): serine/threonine-protein kinase STK11 [K07298; EC 2.7.11.1]
* CAMKK2 (127022737): calcium/calmodulin-dependent protein kinase kinase 2 [K07359; EC 2.7.11.17]
* PRKAA2 (127019155): 5'-AMP-activated protein kinase catalytic subunit alpha-2 [K07198; EC 2.7.11.31]
* PRKAA1 (127027368): 5'-AMP-activated protein kinase catalytic subunit alpha-1 isoform X1 [K07198; EC 2.7.11.31]
* PRKAB2 (127019203): 5'-AMP-activated protein kinase subunit beta-2 isoform X1 [K07199]
* PRKAB1 (127022798): 5'-AMP-activated protein kinase subunit beta-1 [K07199]
* PRKAG3 (127018338): 5'-AMP-activated protein kinase subunit gamma-3 isoform X1 [K07200]
* PRKAG2 (127029984): 5'-AMP-activated protein kinase subunit gamma-2 isoform X1 [K07200]
* ACACB (127022704): LOW QUALITY PROTEIN: acetyl-CoA carboxylase 2 [K01946; EC 6.4.1.2, 6.3.4.14, 2.1.3.15]
* CPT1A (127017129): LOW QUALITY PROTEIN: carnitine O-palmitoyltransferase 1, liver isoform [K08765; EC 2.3.1.21]
* SLC2A1 (127024703): solute carrier family 2, facilitated glucose transporter member 1 [K07299]

Compounds on the reference map, across all species
Acyl-CoA; Calcium cation; Malonyl-CoA; Fatty acid; Diacylglycerol; N-Acylsphingosine; Long-chain fatty acid; 9-cis-Retinoic acid

Related pathways
* MAPK signaling pathway; Insulin signaling pathway
